Organism: Carpinus fangiana
Source: MapMan bin assignment (PLAZA 5.0)

Monolignol biosynthesis (27):
Cfa002028, Cfa003129, Cfa013026, Cfa001867, Cfa016026, Cfa006936, Cfa004543, Cfa023300, Cfa003127, Cfa004539, Cfa013801, Cfa004577, Cfa008308, Cfa013502, Cfa017441, Cfa016152, Cfa004538, Cfa017853, Cfa001869, Cfa001884, Cfa003125, Cfa019959, Cfa019885, Cfa023480, Cfa019960,
Cfa023219, Cfa004542

Monolignol conjugation and polymerization (12):
Cfa001370, Cfa002269, Cfa006914, Cfa011528, Cfa011587, Cfa011647, Cfa011685, Cfa013880, Cfa017251, Cfa017350, Cfa017352, Cfa017355

MapMan bin: Cell wall organisation > lignin
Identifier: 21.6
Parent bin: Cell wall organisation
Child terms with annotated genes: Cell wall organisation > lignin > monolignol biosynthesis (27); Cell wall organisation > lignin > monolignol conjugation and polymerization (12)
